Organism: Olea europaea
Source: MapMan bin assignment (PLAZA 5.0)

Genes assigned to this bin (1):
- Oeu022726.1

MapMan bin: Lipid metabolism > galactolipid and sulfolipid biosynthesis > galactolipid galactosyltransferase (SFR2)
Identifier: 5.3.4
Parent bin: Lipid metabolism > galactolipid and sulfolipid biosynthesis
